A KEGG organism pathway
Organism: Corynebacterium aurimucosum (Prokaryotes > Bacteria > Actinomycetota > Corynebacterium)
Derived from the reference map by orthology, which does not show that the pathway is active here.

## Reactions
- Trinitrotoluene => 4-Hydroxylamino-2,6-dinitrotoluene. Trinitrotoluene + 2 NADPH + 2 H+ <=> 4-Hydroxylamino-2,6-dinitrotoluene + 2 NADP+ + H2O (R08014, EC 1.-.-.-). Catalysed by N-ethylmaleimide reductase: cauri_1492.
- Trinitrotoluene => 4-Hydroxylamino-2,6-dinitrotoluene. Trinitrotoluene + 2 NADH + 2 H+ <=> 4-Hydroxylamino-2,6-dinitrotoluene + 2 NAD+ + H2O (R08017, EC 1.-.-.-). Catalysed by N-ethylmaleimide reductase: cauri_1492.
- Trinitrotoluene => 2-Hydroxylamino-4,6-dinitrotoluene. Trinitrotoluene + 2 NADH + 2 H+ <=> 2-Hydroxylamino-4,6-dinitrotoluene + 2 NAD+ + H2O (R08042, EC 1.-.-.-). Catalysed by N-ethylmaleimide reductase: cauri_1492.

This pathway is Nitrotoluene degradation - Corynebacterium aurimucosum.
KEGG pathway car00633
Class: Metabolism > Xenobiotics biodegradation and metabolism
